AMP biosynthesis via salvage pathway in Amblyomma sculptum

Class: Purine metabolism. Proteins placed by automatic annotation (unreviewed entries).

Sub-pathway: AMP from adenine
Step 1 of 1: adenine phosphoribosyltransferase (EC 2.4.2.7). Genes: A0A1E1XV61
  AMP + diphosphate = 5-phospho-alpha-D-ribose 1-diphosphate + adenine [RHEA:16609]
